A KEGG organism pathway
Organism: Corynebacterium auriscanis (Prokaryotes > Bacteria > Actinomycetota > Corynebacterium)
Genes are placed on KEGG's reference pathway by orthology. The organism may not use every step.
Only part of this genome's gene assignments is listed here.

## Reactions
  Anthraniloyl-CoA => 2-Methylquinolin-4-ol. Anthraniloyl-CoA + 2 Malonyl-CoA <=> 2-Methylquinolin-4-ol + 3 CO2 + 3 CoA (R12049, EC 2.3.1.-). Catalysed by acyl carrier protein: acpM (CAURIC_03705).
  O-Phospho-L-serine => N-[(2S)-2-Amino-2-carboxyethyl]-L-glutamate. O-Phospho-L-serine + L-Glutamate <=> N-[(2S)-2-Amino-2-carboxyethyl]-L-glutamate + Orthophosphate (R11705, EC 2.5.1.140). Catalysed by N-(2-amino-2-carboxyethyl)-L-glutamate synthase: sbnA (CAURIC_00210).

This pathway is Biosynthesis of various antibiotics - Corynebacterium auriscanis.
KEGG pathway caus00998
Class: Metabolism > Biosynthesis of other secondary metabolites
